Monobactam biosynthesis - Bradyrhizobium commune
KEGG pathway bcou00261
Organism: Bradyrhizobium commune (Prokaryotes > Bacteria > Alphaproteobacteria > Bradyrhizobium)
Projected from a reference pathway through KEGG orthologs, so not all of it need apply to this organism.
Class: Metabolism > Biosynthesis of other secondary metabolites

Monobactams are beta-lactam antibiotics containing a monocyclic beta-lactam nucleus, which is structurally different from penicillin and cephalosporin core structures with another fused ring. This diagram shows biosynthesis of nocardicin A, a naturally occurring monobactam, via the pentapeptide formed by condensation of L-4-hydroxyphenylglycine (L-pHPG), L-arginine and L-serine. Other naturally occurring monobactams are also shown but the biosynthetic pathway is not yet fully characterized. Sulfazecin and other 3-aminomonobactamic acid derivatives are derived from serine or threonine, and tabtoxinine-beta-lactam is a phytotoxin. Aztreonam, a synthetic monobactam originally isolated as SQ 26,180 from Chromobacterium violaceum, is the first clinically used monobactam.

Reactions
- L-Aspartate => 4-Phospho-L-aspartate. ATP + L-Aspartate <=> ADP + 4-Phospho-L-aspartate (R00480, EC 2.7.2.4). Catalysed by aspartate kinase: IC761_02895.
- Sulfate => Adenylyl sulfate. ATP + Sulfate <=> Diphosphate + Adenylyl sulfate (R00529, EC 2.7.7.4). Catalysed by bifunctional enzyme CysN/CysC: cysC (IC761_05400); sulfate adenylyltransferase subunit 2: IC761_05405.
- Pyruvate + L-Aspartate 4-semialdehyde => (2S,4S)-4-Hydroxy-2,3,4,5-tetrahydrodipicolinate. L-Aspartate 4-semialdehyde + Pyruvate <=> (2S,4S)-4-Hydroxy-2,3,4,5-tetrahydrodipicolinate + H2O (R10147, EC 4.3.3.7). Catalysed by 4-hydroxy-tetrahydrodipicolinate synthase: IC761_29175, IC761_29635, IC761_04290, IC761_07290, dapA (IC761_08020), IC761_14850, IC761_15925, IC761_16225, IC761_22980, IC761_23005, dapA (IC761_23035).
- (2S,4S)-4-Hydroxy-2,3,4,5-tetrahydrodipicolinate => 2,3,4,5-Tetrahydrodipicolinate. 2,3,4,5-Tetrahydrodipicolinate + NAD+ + H2O <=> (2S,4S)-4-Hydroxy-2,3,4,5-tetrahydrodipicolinate + NADH + H+ (R04198, EC 1.17.1.8). Catalysed by 4-hydroxy-tetrahydrodipicolinate reductase: IC761_00780.
- (2S,4S)-4-Hydroxy-2,3,4,5-tetrahydrodipicolinate => 2,3,4,5-Tetrahydrodipicolinate. 2,3,4,5-Tetrahydrodipicolinate + NADP+ + H2O <=> (2S,4S)-4-Hydroxy-2,3,4,5-tetrahydrodipicolinate + NADPH + H+ (R04199, EC 1.17.1.8). Catalysed by 4-hydroxy-tetrahydrodipicolinate reductase: IC761_00780.

Other genes on the map
- IC761_01675: aspartate-semialdehyde dehydrogenase [K00133; EC 1.2.1.11]
- IC761_17560: aspartate-semialdehyde dehydrogenase [K00133; EC 1.2.1.11]
